Negative regulation of MAPK pathway

Organism: Drosophila melanogaster
Source: Reactome R-DME-5675221

Inferred computationally, by protein orthology, from the curated human pathway; names of forms and residue numbers follow that pathway's proteins.

References, PMID: 23443682, 19158341, 17496916, 16892053, 19219045, 21779496, 15664191

Parent pathway: RAF/MAP kinase cascade
Sub-pathways:
- Negative feedback regulation of MAPK pathway

Steps, following the curated links (steps without a link are placed after those that make their inputs):

1. PTPN3 binds p-T183,Y185 MAPK12
Reaction: Homologues of p-T183,Y185-MAPK12 + PTPN3 (Ptpmeg) => PTPN3:p-T183,Y185-MAPK12
Compartment: cytosol
Where:
  Homologues of p-T183,Y185-MAPK12 = any of p-T183,Y185-MAPK12 (p38b), p-T183,Y185-MAPK12 (p38a), p-T183,Y185-MAPK12 (p38c)
  p-T183,Y185-MAPK12 (p38b): with O-phospho-L-threonine at 183, O-phospho-L-threonine at 185
  p-T183,Y185-MAPK12 (p38a): with O-phospho-L-threonine at 183, O-phospho-L-threonine at 185
  p-T183,Y185-MAPK12 (p38c): with O-phospho-L-threonine at 183, O-phospho-L-threonine at 185
  PTPN3:p-T183,Y185-MAPK12 = complex of Homologues of p-T183,Y185-MAPK12, PTPN3 (Ptpmeg)
References, PMID: 25314968, 20332238, 15851477
Leads to: step 3

2. MAPK12 phosphorylates PTPN3
Reaction: ATP + PTPN3:p-T183,Y185-MAPK12 => ADP + p-S459 PTPN3:p-T183,Y185-MAPK12
Compartment: cytosol
Enzyme or catalyst: PTPN3:p-T183,Y185-MAPK12, protein serine/threonine kinase activity (active unit: Homologues of MAPK12) (EC 2.7.11.-)
Where:
  p-S459 PTPN3:p-T183,Y185-MAPK12 = complex of Homologues of p-T183,Y185-MAPK12, p-S459 PTPN3 (Ptpmeg)
  p-S459 PTPN3 (Ptpmeg): with O-phospho-L-serine at 459
References, PMID: 25314968, 22730326, 20332238, 15851477

3. PTPN3 dephosphorylates MAPK12
Reaction: 2 H2O + PTPN3:p-T183,Y185-MAPK12 => Homologues of MAPK12 + PTPN3 (Ptpmeg) + 2 Pi
Compartment: cytosol
Enzyme or catalyst: PTPN3:p-T183,Y185-MAPK12, protein tyrosine phosphatase activity (active unit: PTPN3 (Ptpmeg)) (EC 3.1.3.48)
Where:
  Homologues of MAPK12 = any of MAPK12 (p38b), MAPK12 (p38a), MAPK12 (p38c)
References, PMID: 25314968, 20332238, 15851477

4. PTPN7 binds p-T,Y-MAPK
Reaction: PTP-ER + p-ERK dimer => PTPN7:p-T,Y-MAPK dimers
Compartment: cytosol
Where:
  p-ERK dimer = any of p-T202, Y204 MAPK3 dimer, p-T185,Y187 MAPK1 dimer
  p-T202, Y204 MAPK3 dimer = complex of 2 p-T202,Y204-MAPK3 (rl)
  p-T202,Y204-MAPK3 (rl): with O-phospho-L-threonine at 202, O4'-phospho-L-tyrosine at 204
  p-T185,Y187 MAPK1 dimer = complex of 2 p-T185,Y187-MAPK1 (rl)
  p-T185,Y187-MAPK1 (rl): with O-phospho-L-threonine at 185, O4'-phospho-L-tyrosine at 187
  PTPN7:p-T,Y-MAPK dimers = complex of PTP-ER, p-ERK dimer
References, PMID: 10206983, 10415025, 12583813, 10702794
Follows, from another pathway: p-T,Y MAPKs dimerize (in Frs2-mediated activation)
Leads to: step 5

5. PTPN7 dephosphorylates ERKs
Reaction: PTPN7:p-T,Y-MAPK dimers + 2 H2O => PTPN7:p-T-MAPK dimers + 2 Pi
Compartment: cytosol
Enzyme or catalyst: PTPN7:p-T,Y-MAPK dimers, non-membrane spanning protein tyrosine phosphatase activity (active unit: PTP-ER) (EC 3.1.3.48)
Where:
  PTPN7:p-T-MAPK dimers = complex of PTP-ER, p-T-ERK dimers
  p-T-ERK dimers = any of p-T185-MAPK1 dimer, p-T203 MAPK3 dimer
  p-T185-MAPK1 dimer = complex of 2 p-T185-MAPK1 (rl)
  p-T185-MAPK1 (rl): with O-phospho-L-threonine at 185
  p-T203 MAPK3 dimer = complex of 2 p-T202-MAPK3 (rl)
  p-T202-MAPK3 (rl): with O-phospho-L-threonine at 202
References, PMID: 10206983, 10702794

6. PP5 dephosphorylates RAF1 S338
Reaction: p21RAS:GTP:activated RAF1 homo/heterodimer [plasma membrane] + H2O [cytosol] => p21RAS:GTP:dephosphorylated RAF1 homo/heterodimer [plasma membrane] + Pi [cytosol]
Enzyme or catalyst: PpD3 [cytosol], protein serine/threonine phosphatase activity (EC 3.1.3.16)
Where:
  p21RAS:GTP:activated RAF1 homo/heterodimer = complex of YWHAB dimer, p21 RAS:GTP, 'activator' RAFs, p-S338,Y341,T491,S494,S621 RAF1 (Raf)
  YWHAB dimer = complex of 2 14-3-3zeta(1-246)
  p21 RAS:GTP = complex of mature p21 RAS, GTP
  mature p21 RAS = any of S-Farn-Me-PalmS KRAS4A (Ras85D), S-Farn-Me PalmS NRAS (Ras85D), S-Farn-Me-2xPalmS HRAS (Ras85D), S-Farn-Me KRAS4B (Ras85D)
  S-Farn-Me-PalmS KRAS4A (Ras85D): with S-farnesyl-L-cysteine methyl ester at 186, S-palmitoyl-L-cysteine at 180
  S-Farn-Me PalmS NRAS (Ras85D): with S-farnesyl-L-cysteine methyl ester at 186, S-palmitoyl-L-cysteine at 181
  S-Farn-Me-2xPalmS HRAS (Ras85D): with S-farnesyl-L-cysteine methyl ester at 186, S-palmitoyl-L-cysteine at 181, S-palmitoyl-L-cysteine at 184
  S-Farn-Me KRAS4B (Ras85D): with S-farnesyl-L-cysteine methyl ester at 185
  'activator' RAFs = any of p-S446,S729-BRAF (Raf), p-S299,S302,T452,T455,S582 ARAF (Raf), p-S338,Y341,T491,S494,S621 RAF1 (Raf), p-S446,T599,S602,S729 BRAF (Raf), p-S311,Y602 KSR1 (ksr)
  p-S446,S729-BRAF (Raf): with O-phospho-L-serine at 446, O-phospho-L-serine at 729
  p-S299,S302,T452,T455,S582 ARAF (Raf): with O-phospho-L-serine at 582, O-phospho-L-serine at 299, O4'-phospho-L-tyrosine at 302, O-phospho-L-threonine at 452, O-phospho-L-threonine at 455
  p-S338,Y341,T491,S494,S621 RAF1 (Raf): with O-phospho-L-serine at 621, O4'-phospho-L-tyrosine at 341, O-phospho-L-serine at 338, O-phospho-L-threonine at 491, O-phospho-L-serine at 494
  p-S446,T599,S602,S729 BRAF (Raf): with O-phospho-L-serine at 446, O-phospho-L-serine at 729, O-phospho-L-threonine at 599, O-phospho-L-serine at 602
  p-S311,Y602 KSR1 (ksr): with O-phospho-L-serine at 311, O4'-phospho-L-tyrosine at 602
  p21RAS:GTP:dephosphorylated RAF1 homo/heterodimer = complex of p-Y341,T491,S494,S621 RAF1 (Raf), YWHAB dimer, p21 RAS:GTP, 'activator' RAFs
  p-Y341,T491,S494,S621 RAF1 (Raf): with O-phospho-L-serine at 621, O4'-phospho-L-tyrosine at 341, O-phospho-L-threonine at 491, O-phospho-L-serine at 494
References, PMID: 16892053, 21779496
Leads to: step 7

7. PP2A dephosphorylates RAF1
Reaction: H2O [cytosol] + p21RAS:GTP:dephosphorylated RAF1 homo/heterodimer [plasma membrane] => p21RAS:GTP:p-S621 RAF1 homo/heterodimer [plasma membrane] + Pi [cytosol]
Enzyme or catalyst: PP2A [cytosol], protein serine/threonine phosphatase activity (EC 3.1.3.16)
Positive regulators: phospho-hyperphosphorylated RAF1 (Raf) [plasma membrane]
Where:
  p21RAS:GTP:p-S621 RAF1 homo/heterodimer = complex of YWHAB dimer, p21 RAS:GTP, 'activator' RAFs, p-S621-RAF1 (Raf)
  p-S621-RAF1 (Raf): with O-phospho-L-serine at 621
  PP2A = complex of PP2A-subunit A, PP2A-catalytic subunit C, PP2A regulatory subunit B56
  PP2A-subunit A = any of Pp2A-29B
  PP2A-catalytic subunit C = any of PPP2CA (mts)
  PP2A regulatory subunit B56 = any of wdb(1-486), wrd
  phospho-hyperphosphorylated RAF1 (Raf): with O-phospho-L-serine at 621, O4'-phospho-L-tyrosine at 341, O-phospho-L-serine at 338, O-phospho-L-threonine at 491, O-phospho-L-serine at 494, O-phospho-L-serine at 29, O-phospho-L-serine at 43, O-phospho-L-serine at 259, O-phospho-L-serine at 296, O-phospho-L-serine at 301, O-phospho-L-serine at 642
References, PMID: 21779496, 15664191

8. BRAP binds RAS:GTP
Reaction: BRAP (CG5555) [cytosol] + p21 RAS:GTP [plasma membrane] => p21 RAS:GTP:BRAP [plasma membrane]
Where:
  p21 RAS:GTP:BRAP = complex of BRAP (CG5555), p21 RAS:GTP
References, PMID: 23105109, 14724641, 19091743, 18332145
Leads to: step 9

9. BRAP autoubiquitinates
Reaction: p21 RAS:GTP:BRAP [plasma membrane] + ubiquitin [cytosol] => p21 RAS:GTP:ub-BRAP [plasma membrane]
Enzyme or catalyst: p21 RAS:GTP:BRAP [plasma membrane], ubiquitin protein ligase activity (active unit: BRAP (CG5555)) (EC 2.3.2.-)
Where:
  ubiquitin = any of UBI-P63E 12 (RpL40), Ubi-p5E(1-76), UBI-P63E 1, UBI-P63E 2, UBI-P63E 3, UBI-P63E 11 (RpS27A), RpS27A(77-152)
  p21 RAS:GTP:ub-BRAP = complex of p21 RAS:GTP, Dmel\CG5555
  Dmel\CG5555: with ubiquitinylated lysine
References, PMID: 14724641, 19091743, 18332145

10. PEBP1 binds activated RAF1
Reaction: Homologues of PEBP1 [cytosol] + p21RAS:GTP:activated RAF1 homo/heterodimer [plasma membrane] => p21 RAS:GTP:activated RAF1 homo/heterodimer:PEBP1 [plasma membrane]
Where:
  Homologues of PEBP1 = any of a5, PEBP1 (CG30060), PEBP1, PEBP1 (CG7054), PEBP1 (CG10298), PEBP1 (CG17919), PEBP1 (CG6180)
  p21 RAS:GTP:activated RAF1 homo/heterodimer:PEBP1 = complex of Homologues of PEBP1, p21RAS:GTP:activated RAF1 homo/heterodimer
References, PMID: 10490027, 10757792, 17097642, 19158341, 25597358, 18294816

11. BRAP binds KSR1:MARK3
Reaction: BRAP (CG5555) + KSR1:MARK3 => BRAP:KSR1:MARK3
Compartment: cytosol
Where:
  KSR1:MARK3 = complex of KSR1, Homologues of MARK3
  Homologues of MARK3 = any of MARK3 (par-1), MARK3 (KP78a), MARK3 (KP78b)
  BRAP:KSR1:MARK3 = complex of BRAP (CG5555), KSR1:MARK3
References, PMID: 14724641, 19091743, 18332145

12. Cytosolic DUSPs dephosphorylate MAPKs
Reaction: H2O + p-T,Y MAPK monomers and dimers => MAPK monomers and dimers + Pi
Compartment: cytosol
Enzyme or catalyst: cytosolic MAPK DUSPs, protein tyrosine/serine/threonine phosphatase activity (EC 3.1.3)
Where:
  p-T,Y MAPK monomers and dimers = any of p-ERK dimer, p-T,Y MAPKs
  p-T,Y MAPKs = any of p-T202,Y204-MAPK3 (rl), p-T185,Y187-MAPK1 (rl)
  MAPK monomers and dimers = any of MAPKs, MAPK1 dimer, MAPK3 dimer
  MAPKs = any of MAPK1 (rl), MAPK3 (rl)
  MAPK1 dimer = complex of 2 MAPK1 (rl)
  MAPK3 dimer = complex of 2 MAPK3 (rl)
  cytosolic MAPK DUSPs = any of Mkp3(1-381), puc
References, PMID: 22569528, 20463170, 17208316
Follows, from another pathway: p-T,Y MAPKs dimerize (in Frs2-mediated activation)

13. PAQR3 binds inactive RAFs
Reaction: PAQR3 (CG7530) [Golgi membrane] + inactive RAFs [cytosol] => PAQR3:inactive RAFs [Golgi membrane]
Where:
  inactive RAFs = any of p-S259,S621-RAF1 (Raf), p-S214,S582 ARAF (Raf), p-S365,S446,S729 BRAF (Raf)
  p-S259,S621-RAF1 (Raf): with O-phospho-L-serine at 259, O-phospho-L-serine at 621
  p-S214,S582 ARAF (Raf): with O-phospho-L-serine at 214, O-phospho-L-serine at 582
  p-S365,S446,S729 BRAF (Raf): with O-phospho-L-serine at 365, O-phospho-L-serine at 446, O-phospho-L-serine at 729
  PAQR3:inactive RAFs = complex of PAQR3 (CG7530), inactive RAFs
References, PMID: 17724343, 18547165, 18515281

Members (sub-pathways included) (34): 14-3-3zeta, CG10298, CG17919, CG30060, CG5555, CG6180, CG7054, CG7530, Dsor1, KP78a, KP78b, Mkp3, PTP-ER, Pebp1, Pp2A-29B, PpD3, Ptpmeg, Raf, Ras85D, RpL40, RpS27A, Ubi-p5E, Ubi-p63E, a5, ksr, mts, p38a, p38b, p38c, par-1, puc, rl, wdb, wrd